EMBL GEMs Pisciglobus halotolerans DSM 27630: genome-scale metabolic model of Pisciglobus halotolerans DSM 27630
Built automatically with CarveMe from the RefSeq genome (Machado et al. 2018, PMID 30192979).

The model has 1144 reactions, 869 metabolites and 479 genes. Metabolites by compartment: cytosol 605, extracellular space 149, periplasm 115.
The model file names no subsystems; reactions are grouped by the subsystem or pathway that their identifiers have in BiGG, VMH, KEGG or MetaCyc, so a group may be only a fragment of its pathway.

Subsystems (reactions, genes):
- Exchange and demand reactions: 146, 0
- Cell Envelope Biosynthesis: 107, 37
- Glycerophospholipid metabolism: 90, 8
- Transport: 88, 93
- Nucleotide Salvage Pathway: 78, 37
- Transport, Inner Membrane: 70, 21
- Cofactor and Prosthetic Group Biosynthesis: 67, 41
- Alternate Carbon Metabolism: 59, 48
- Transport, Outer Membrane Porin: 46, 2
- Transport, extracellular: 36, 19
- Membrane Lipid Metabolism: 27, 10
- Glycolysis / Gluconeogenesis: 20, 29
- Inorganic Ion Transport and Metabolism: 17, 12
- Cysteine Metabolism: 12, 8
- Carbohydrates and related molecules: 12, 8
- Arginine and proline metabolism: 11, 7
- Methionine Metabolism: 11, 7
- Threonine and Lysine Metabolism: 10, 9
- Oxidative Phosphorylation: 10, 9
- Pentose phosphate pathway: 10, 9
- Pyruvate metabolism: 9, 7
- Membrane Metabolism: 9, 1
- Purine and Pyrimidine Biosynthesis: 8, 8
- Reactions with no subsystem: 8, 8
- Glycine and Serine Metabolism: 8, 5
- Transport, Outer Membrane: 7, 2
- Valine, leucine, and isoleucine metabolism: 7, 3
- Folate Metabolism: 7, 5
- Murein Recycling: 6, 1
- Nucleotides and nucleic acids: 6, 2
- Sterol Biosynthesis: 6, 3
- Valine, leucine and isoleucine degradation: 6, 5
- Galactose metabolism: 5, 4
- Citric Acid Cycle: 5, 4
- Starch and sucrose metabolism: 5, 5
- Amino acids and related molecules: 5, 2
- Alanine and Aspartate Metabolism: 4, 4
- Methylglyoxal Metabolism: 4, 9
- Pyrimidine metabolism: 4, 3
- NAD Metabolism: 4, 3
- Nucleotide Metabolism: 3, 3
- TCA cycle: 3, 5
- Amino Acid Metabolism: 3, 2
- Glycerolipid metabolism: 3, 3
- Butanoate metabolism: 3, 4
- Nitrogen metabolism: 3, 3
- Folate biosynthesis: 3, 0
- Polyprenyl Metabolism: 3, 1
- Tyrosine, Tryptophan, and Phenylalanine Metabolism: 3, 1
- Murein Biosynthesis: 3, 3
- Anaplerotic Reactions: 3, 3
- Vitamins and Cofactor Biosynthesis: 2, 2
- Aromatic Compound degradation: 2, 0
- Secondary transporters: 2, 0
- Membrane bioenergetics: 2, 4
- Purine metabolism: 2, 2
- Fatty Acid Metabolism: 2, 0
- Glutamate metabolism: 2, 2
- Glyoxylate and dicarboxylate metabolism: 2, 2
- Biomass and maintenance functions: 2, 3
- Respiration: 2, 1
- Glycine, serine, alanine, and threonine metabolism: 2, 1
- Benzoate degradation: 1, 1
- Aminosugars metabolism: 1, 0
- Carbohydrate Metabolism: 1, 1
- Lipids: 1, 0
- Alternate Carbon, Butanediol Metabolism: 1, 0
- Pyruvate Met: 1, 1
- Nucleotides: 1, 1
- IMP Biosynthesis: 1, 0
- Stickland Reaction: 1, 1
- beta-Alanine metabolism: 1, 0
- ARG transport: 1, 1
- Cellulose Metabolism: 1, 0
- Alternate Carbon and Nitrogen source, Amines and Polyamines Metabolism: 1, 1
- Other Amino Acid Metabolism: 1, 1
- Phenylacetyl-CoA pathway: 1, 0
- Fatty acid synthesis: 1, 0
- Fructose and mannose metabolism: 1, 1
- Energy Metabolism: 1, 0
- Glycine, serine and threonine metabolism: 1, 0
- One carbon pool by folate: 1, 0
- Glyoxylate Metabolism: 1, 1
- Calvin cycle/Pentose phosphate pathway: 1, 1
- Glutathione metabolism: 1, 1
- Central Metabolism: 1, 1
- Inositol phosphate metabolism: 1, 0
- Sulfur metabolism: 1, 0
- Nicotinate and nicotinamide metabolism: 1, 1
- Phenylalanine metabolism: 1, 0
- Propanoate metabolism: 1, 0
- Histidine metabolism: 1, 1
- Starch metabolism: 1, 1
- Pyridoxine Metabolism: 1, 0
- Raffinose Metabolism: 1, 1
- Phosphate and sulfur: 1, 1
- Lipopolysaccharide biosynthesis: 1, 1
- Cofactor and Prosthetic Group Metabolism: 1, 2
- ATP-driven transport: 1, 0
- Thiamine metabolism: 1, 0
- Aminosugar metabolism: 1, 1

Biomass reaction Biomass reaction: 0.000215957 10-Formyltetrahydrofolate + 0.497466 L-Alanine + 0.000215957 S-Adenosyl-L-methionine + 0.286451 L-Arginine + 0.233442 L-Asparagine + 0.233442 L-Aspartate + 52.4155 ATP + 0.00504062 Calcium + 0.00504062 Chloride + 0.000557809 Coenzyme A + 9.68419e-05 Co2+ + 0.129292 CTP + 0.000686609 Cu2+ + 0.0886878 L-Cysteine + 0.0253397 DATP + 0.0261638 DCTP + 0.0261638 DGTP + 0.0253397 DTTP + 0.000215957 Flavin adenine dinucleotide oxidized + 0.00650293 Fe2+ + 0.00756142 Fe3+ + 0.254849 L-Glutamine + 0.254849 L-Glutamate + 0.59329 Glycine + 0.208303 GTP + 47.0666 H2O + 0.0917461 L-Histidine + 0.281354 L-Isoleucine + 0.189029 Potassium + 0.436303 L-Leucine + 0.332324 L-Lysine + 0.148832 L-Methionine + 0.00840103 Magnesium + 0.000215957 5,10-Methylenetetrahydrofolate + 0.000669178 Mn2+ + 9.68419e-05 Menaquinol 8 + 0.00177318 Nicotinamide adenine dinucleotide + 0.000432883 Nicotinamide adenine dinucleotide phosphate + 0.179414 L-Phenylalanine + 0.214074 L-Proline + 0.000215957 Pyridoxal 5'-phosphate + 0.000215957 Riboflavin + 0.208977 L-Serine + 0.004201 Sulfate + 0.000215957 5,6,7,8-Tetrahydrofolate + 0.000215957 Thiamine diphosphate + 0.245675 L-Threonine + 0.0550478 L-Tryptophan + 0.133541 L-Tyrosine + 0.0968419 Undecaprenyl-diphospho-N-acetylmuramoyl-(N-acetylglucosamine)-L-ala-D-glu-meso-2,6-diaminopimeloyl-D-ala-D-ala + 0.139553 UTP + 0.409798 L-Valine + 0.000330231 Zinc => 52.2462 ADP + 52.2462 H+ + 52.242 Phosphate + 0.749462 Diphosphate